Organism: Portunus trituberculatus. Proteins placed by automatic annotation (unreviewed entries).

Other members. Genes: E2C01_009553 (A0A5B7D635), E2C01_011133 (A0A5B7DA84), E2C01_023422 (A0A5B7E853), E2C01_065746 (A0A5B7HRZ6), E2C01_084218 (A0A5B7IXP7)

Pathway: glycogen metabolism (glycan biosynthesis) in Portunus trituberculatus.
